Lipid IV(A) biosynthesis in Flexibacter flexilis DSM 6793

Class: Glycolipid biosynthesis. Proteins placed by automatic annotation (unreviewed entries).

Sub-pathway: lipid IV(A) from (3R)-3-hydroxytetradecanoyl-[acyl-carrier-protein] and UDP-N-acetyl-alpha-D-glucosamine
Step 2 of 6: UDP-3-O-acyl-N-acetylglucosamine deacetylase (EC 3.5.1.108); 3-hydroxyacyl-[acyl-carrier-protein] dehydratase (EC 4.2.1.59). Genes: lpxC (SAMN05421780_103175, A0A1I1H2W4)
  a UDP-3-O-[(3R)-3-hydroxyacyl]-N-acetyl-alpha-D-glucosamine + H2O = a UDP-3-O-[(3R)-3-hydroxyacyl]-alpha-D-glucosamine + acetate [RHEA:67816]
  a (3R)-hydroxyacyl-[ACP] = a (2E)-enoyl-[ACP] + H2O [RHEA:13097]
Step 6 of 6: tetraacyldisaccharide 4'-kinase (EC 2.7.1.130). Genes: lpxK (SAMN05421780_10154, A0A1I1D991)
  a lipid A disaccharide + ATP = a lipid IVA + ADP + H(+) [RHEA:67840]
